beta-Alanine metabolism - Methanogenic archaeon ISO4-H5
KEGG pathway marc00410
Organism: Methanogenic archaeon ISO4-H5 (Prokaryotes > Archaea > Thermoplasmatota > unclassified Thermoplasmata)
The steps and any description are KEGG's general ones. This genome's genes are matched to them by orthology.
Class: Metabolism > Metabolism of other amino acids

Reactions
- beta-Alanine => D-4'-Phosphopantothenate. ATP + (R)-4-Phosphopantoate + beta-Alanine <=> AMP + Diphosphate + D-4'-Phosphopantothenate (R09379, EC 6.3.2.36). Catalysed by 4-phosphopantoate---beta-alanine ligase: AR505_1789.
- L-Aspartate => beta-Alanine. L-Aspartate <=> beta-Alanine + CO2 (R00489, EC 4.1.1.11). Catalysed by aspartate 1-decarboxylase: AR505_0421.
